5-phospho-alpha-D-ribose 1-diphosphate biosynthesis in Prauserella sediminis

Class: Metabolic intermediate biosynthesis. Proteins placed by automatic annotation (unreviewed entries).

Sub-pathway: 5-phospho-alpha-D-ribose 1-diphosphate from D-ribose 5-phosphate (route I)
Step 1 of 1: ribose-phosphate diphosphokinase (EC 2.7.6.1). Genes: prs (FB384_002585, A0A839XLR0)
  D-ribose 5-phosphate + ATP = 5-phospho-alpha-D-ribose 1-diphosphate + AMP + H(+) [RHEA:15609]
